# Galactose metabolism - Glutamicibacter sp. ZJUTW
KEGG pathway glu00052
Organism: Glutamicibacter sp. ZJUTW (Prokaryotes > Bacteria > Actinomycetota > Glutamicibacter)
Derived from the reference map by orthology, which does not show that the pathway is active here.
Class: Metabolism > Carbohydrate metabolism

[Galactose degradation, Leloir pathway, galactose => alpha-D-glucose-1P (module M00632, complete in this genome)]
(1) D-Galactose <=> alpha-D-Galactose (R10619, EC 5.1.3.3). Catalysed by aldose 1-epimerase: F0M17_16340.
(2) alpha-D-Galactose => alpha-D-Galactose 1-phosphate. ATP + alpha-D-Galactose <=> ADP + alpha-D-Galactose 1-phosphate (R01092, EC 2.7.1.6). Catalysed by galactokinase: galK (F0M17_16330).
(3) alpha-D-Galactose 1-phosphate + UDP-glucose <=> UDP-alpha-D-galactose + D-Glucose 1-phosphate. UDP-glucose + alpha-D-Galactose 1-phosphate <=> D-Glucose 1-phosphate + UDP-alpha-D-galactose (R00955, EC 2.7.7.12). Catalysed by UDPglucose--hexose-1-phosphate uridylyltransferase: galT (F0M17_16335).
(4) UDP-alpha-D-galactose <=> UDP-glucose. UDP-glucose <=> UDP-alpha-D-galactose (R00291, EC 5.1.3.2). Catalysed by UDP-glucose 4-epimerase: galE (F0M17_07225), galE (F0M17_16325).

[Further reactions]
  UDP-alpha-D-galactose <=> UDP-alpha-D-galactofuranose (R00505, EC 5.4.99.9). Catalysed by UDP-galactopyranose mutase: glf (F0M17_07145).
  D-Tagatose 6-phosphate <=> D-Tagatose 1,6-bisphosphate. D-Tagatose 6-phosphate + ATP <=> D-Tagatose 1,6-bisphosphate + ADP (R03236, EC 2.7.1.11). Catalysed by ATP-dependent phosphofructokinase / diphosphate-dependent phosphofructokinase: F0M17_11685.
  D-Galactose <=> D-Tagatose (R13545, EC 5.3.1.4). Catalysed by L-arabinose isomerase: araA (F0M17_16360).
  alpha-D-Glucose <=> alpha-D-Glucose 6-phosphate. ATP + alpha-D-Glucose <=> ADP + alpha-D-Glucose 6-phosphate (R01786, EC 2.7.1.2). Catalysed by glucokinase: F0M17_08070.
  Sucrose => D-Glucose + D-Fructose. Sucrose + H2O <=> D-Fructose + D-Glucose (R00801, EC 3.2.1.20). Catalysed by alpha-glucosidase: F0M17_06555.
  D-Glucose 1-phosphate <=> UDP-glucose. UTP + D-Glucose 1-phosphate <=> Diphosphate + UDP-glucose (R00289, EC 2.7.7.9). Catalysed by UTP--glucose-1-phosphate uridylyltransferase: galU (F0M17_07350).
  D-Glucose 1-phosphate <=> alpha-D-Glucose 6-phosphate (R00959, EC 5.4.2.2). Catalysed by phosphoglucomutase: F0M17_00275.

[Modules complete in this genome]
  Galactose degradation, Leloir pathway, galactose => alpha-D-glucose-1P (M00632)
  UDP-Gal biosynthesis, Gal => UDP-Gal (M00554)
  UDP-Galf biosynthesis, UDP-Glc => UDP-Galf (M01004)
